L-cysteine biosynthesis in Lachancea quebecensis

Class: Amino-acid biosynthesis. Proteins placed by automatic annotation (unreviewed entries).

Sub-pathway: L-cysteine from L-homocysteine and L-serine
Step 1 of 2: cystathionine beta-synthase (EC 4.2.1.22). Genes: LAQU0_S01e12684g (A0A0P1KMJ6)
  L-homocysteine + L-serine = L,L-cystathionine + H2O [RHEA:10112]
